Acylcarnitine (4E)-Undec-4-enoylcarnitine (SMP0123951, PW125407)

Organism: Homo sapiens
Category: Metabolite Pathway / Metabolic

Reactions among these elements
1. Malonyl-CoA => Acetyl-CoA + Carbon dioxide; catalyst: Malonyl-CoA decarboxylase, mitochondrial (MLYCD)
2. Acetyl-CoA + L-Carnitine <=> L-Acetylcarnitine + Coenzyme A; catalyst: Carnitine O-acetyltransferase (CRAT)
3. L-Acetylcarnitine + L-Carnitine => Acetyl-CoA + Coenzyme A; catalyst: Carnitine O-acetyltransferase (CRAT)
4. Acetyl-CoA => Malonyl-CoA; catalyst: Acetyl-CoA carboxylase 1 (ACACA)

Proteins
Carnitine O-palmitoyltransferase 1, liver isoform (CPT1A, P50416); Long-chain fatty acid transport protein 1 (SLC27A1, Q6PCB7); Mitochondrial carnitine/acylcarnitine carrier protein (SLC25A20, O43772); Long-chain-fatty-acid--CoA ligase 1 (ACSL1, P33121); Acetyl-CoA carboxylase 1 (ACACA, Q13085); Malonyl-CoA decarboxylase, mitochondrial (MLYCD, O95822); Carnitine O-palmitoyltransferase 2, mitochondrial (CPT2, P23786); Carnitine O-acetyltransferase (CRAT, P43155); Transporter

Genes in the diagram
SLC22A5

Compounds and other labels in the diagram
Acetyl-CoA; Adenosine monophosphate; Adenosine triphosphate; Biotin; Carbon dioxide; Coenzyme A; Fatty Acids; L-Acetylcarnitine; L-Carnitine; Magnesium; Malonyl-CoA; Manganese; Pyrophosphate

Summary
(4E)-Undec-4-enoylcarnitine is an acylcarnitine. The general role of acylcarnitines is to transport acyl-groups, organic acids and fatty acids, from the cytoplasm into the mitochondria so that they can be broken down to produce energy. As part of this process, (4E)-undec-4-enoic acid is first transported into the cell via the long-chain fatty acid transport protein 1 (FATP1). Once inside the cell it undergoes a reaction to form an acyl-CoA derivative called (4E)-undec-4-enoyl-CoA. This reaction is facilitated by the long-chain fatty-acid CoA ligase 1 protein, which adds a CoA moiety to appropriate acyl groups. Many acyl-CoA groups will then further react with other zwitterionic compounds such as carnitine (to form acylcarnitines) and amino acids (to form acyl amides). The carnitine needed to form acylcarnitines inside the cell is transported into the cell by the organic cation/carnitine transporter 2. In forming an acylcarnitine derivative, (4E)-undec-4-enoyl-CoA reacts with L-carnitine to form (4E)-undec-4-enoylcarnitine. This reaction is catalyzed by carnitine O-palmitoyltransferase. This enzyme resides in the mitochondrial outer membrane. While this reaction takes place, the (4E)-undec-4-enoylcarnitine is moved into the mitochondrial intermembrane space. Following the reaction, the newly synthesized acylcarnitine is transported into the mitochondrial matrix by a mitochondrial carnitine/acylcarnitine carrier protein found in the mitochondrial inner membrane. Once in the matrix, (4E)-undec-4-enoylcarnitine can react with the carnitine O-palmitoyltransferase 2 enzyme found in the mitochondrial inner membrane to once again form (4E)-undec-4-enoyl-CoA and L-carnitine. (4E)-Undec-4-enoyl-CoA then enters into the mitochondrial beta-oxidation pathway to form aceytl-CoA. Acetyl-CoA can go on to enter the TCA cycle, or it can react with L-carnitine to form L-acetylcarnitine in a reaction catalyzed by Carnitine O-acetyltransferase. This reaction can occur in both directions, and L-acetylcarnitine and CoA can react to form acetyl-CoA and L-carnitine in certain circumstances. Finally, acetyl-CoA in the cytosol can be catalyzed by acetyl-CoA carboxylase 1 to form malonyl-CoA, which inhibits the action of carnitine O-palmitoyltransferase 1, thereby preventing (4E)-undec-4-enoylcarnitine from forming and thereby preventing it from being transported into the mitochondria.

References
PMID 1607358, PMID 8584017, PMID 14702039, PMID 12189492, PMID 7892212